MapMan bin: Protein biosynthesis > ribosome biogenesis > small ribosomal subunit (SSU) > SSU processome > pre-40S ribosomal subunit nuclear assembly > assembly factor (UTP14)
Species: Zostera marina
Database: MapMan bin assignment (PLAZA 5.0)
Identifier: 17.1.3.2.1.11
Parent bin: Protein biosynthesis > ribosome biogenesis > small ribosomal subunit (SSU) > SSU processome > pre-40S ribosomal subunit nuclear assembly

Genes assigned to this bin (1):
- Zosma01g28210
